Glycine cleavage in Ignatzschineria rhizosphaerae HR5S32

Genome GCF_022655595.1 (Gammaproteobacteria); 1 of 5 orthologous groups present.

- Lpd, Dihydrolipoyl dehydrogenase (COG1249; EC 1.8.1.4): MMG00_RS08750 (WP_242147448.1, 590 aa), MMG00_RS08810 (WP_242147470.1, 451 aa), MMG00_RS10050 (WP_242147929.1, 476 aa)
  N(6)-[(R)-dihydrolipoyl]-L-lysyl-[protein] + NAD(+) = N(6)-[(R)-lipoyl]-L-lysyl-[protein] + NADH + H(+)
Not found in this genome: GcvP1 (COG0403), GcvP2 (COG1003), GcvT (COG0404), GcvH (COG0509)
